Chorismate biosynthesis in Nostoc piscinale CENA21

Class: Metabolic intermediate biosynthesis. Proteins placed by automatic annotation (unreviewed entries).

Sub-pathway: chorismate from D-erythrose 4-phosphate and phosphoenolpyruvate
Step 1 of 7: 3-deoxy-7-phosphoheptulonate synthase (EC 2.5.1.54). Genes: ACX27_18450 (A0A0M4T3N6)
  D-erythrose 4-phosphate + phosphoenolpyruvate + H2O = 7-phospho-2-dehydro-3-deoxy-D-arabino-heptonate + phosphate [RHEA:14717]
Step 2 of 7: 3-dehydroquinate synthase (EC 4.2.3.4). Genes: aroB (ACX27_21965, A0A0M3V666)
  7-phospho-2-dehydro-3-deoxy-D-arabino-heptonate = 3-dehydroquinate + phosphate [RHEA:21968]
Step 3 of 7: 3-dehydroquinate dehydratase (EC 4.2.1.10). Genes: aroQ (ACX27_10080, A0A0M3V6W0)
  3-dehydroquinate = 3-dehydroshikimate + H2O [RHEA:21096]
Step 4 of 7: shikimate dehydrogenase (NADP(+)) (EC 1.1.1.25). Genes: aroE (ACX27_15445, A0A0M3V5H7)
  shikimate + NADP(+) = 3-dehydroshikimate + NADPH + H(+) [RHEA:17737]
Step 5 of 7: shikimate kinase (EC 2.7.1.71). Genes: aroK (ACX27_18680, A0A0M3V5X0)
  shikimate + ATP = 3-phosphoshikimate + ADP + H(+) [RHEA:13121]
Step 6 of 7: 3-phosphoshikimate 1-carboxyvinyltransferase (EC 2.5.1.19). Genes: aroA (ACX27_15180, A0A0M5MH56)
  3-phosphoshikimate + phosphoenolpyruvate = 5-O-(1-carboxyvinyl)-3-phosphoshikimate + phosphate [RHEA:21256]
Step 7 of 7: chorismate synthase (EC 4.2.3.5). Genes: aroC (ACX27_19590, A0A0M4STC3)
  5-O-(1-carboxyvinyl)-3-phosphoshikimate = chorismate + phosphate [RHEA:21020]
